Urea degradation in Melampsora larici-populina 98AG31

Class: Nitrogen metabolism. Proteins placed by automatic annotation (unreviewed entries).

Sub-pathway: CO(2) and NH(3) from urea (urease route)
Step 1 of 1: urease (EC 3.5.1.5). Genes: MELLADRAFT_45014 (F4S0E7)
  urea + 2 H2O + H(+) = hydrogencarbonate + 2 NH4(+) [RHEA:20557]
